L-cysteine biosynthesis in Aspergillus turcosus

Class: Amino-acid biosynthesis. Proteins placed by automatic annotation (unreviewed entries).

Sub-pathway: L-cysteine from L-homocysteine and L-serine
Step 1 of 2: cystathionine beta-synthase (EC 4.2.1.22). Genes: CFD26_105363 (A0A229YEZ8)
  L-homocysteine + L-serine = L,L-cystathionine + H2O [RHEA:10112]
